Organism: Microbacterium foliorum. Proteins placed by automatic annotation (unreviewed entries).

Member: glycine hydroxymethyltransferase (EC 2.1.2.1). Genes: glyA1 (RN50_00724, A0A0F0KW98)
  (6R)-5,10-methylene-5,6,7,8-tetrahydrofolate + glycine + H2O = (6S)-5,6,7,8-tetrahydrofolate + L-serine [RHEA:15481]
Member: methenyltetrahydrofolate cyclohydrolase (EC 3.5.4.9); methylenetetrahydrofolate dehydrogenase (NADP(+)) (EC 1.5.1.5). Genes: folD (RN50_00723, A0A0F0KV75)
  (6R)-5,10-methenyltetrahydrofolate + H2O = (6R)-10-formyltetrahydrofolate + H(+) [RHEA:23700]
  (6R)-5,10-methylene-5,6,7,8-tetrahydrofolate + NADP(+) = (6R)-5,10-methenyltetrahydrofolate + NADPH [RHEA:22812]

Pathway: tetrahydrofolate interconversion (one-carbon metabolism) in Microbacterium foliorum.
